Organism: Roseibacterium elongatum DSM 19469 DFL-43, genome GCF_000590925.1 (Alphaproteobacteria); 1 of 6 orthologous groups of one pathway present.

- ZliS, Type X secretion system component, combines lysozyme-like N-acetylmuramidase GH108 and peptidoglycan hydrolase domains (COG3926): ROSELON_RS13565 (WP_025312888.1, 203 aa)
Not found in this genome: ChiW (COG6077), ChiX (COG6078), ChiY (COG6079), ChiZ (COG6080), LydA (COG6081)

Pathway or system: Type X secretion system.
